Meiosis - yeast - Thermothielavioides terrestris
KEGG pathway ttt04113
Organism: Thermothielavioides terrestris (Eukaryotes > Fungi > Ascomycetes > Sordariomycetes)
Projected from a reference pathway through KEGG orthologs, so not all of it need apply to this organism.
Class: Cellular Processes > Cell growth and death

During meiosis, a single round of DNA replication is followed by two rounds of chromosome segregation, called meiosis I and meiosis II. At meiosis I, one pair of sister chromatids recombines with, then segregates from, its homologous pair, while the sister chromatids segregate from each other at meoisis II. In yeast, the switch to enter growth phase or meiosis phase is controlled by nutritional signals. At the onset of meiosis, nutritional signaling pathways converge on transcriptional regulation of Ime1. Ime1 is a transcriptional activator to promote expression of early meiosis-specific genes required for pre-meiotic DNA replication and meiotic recombination. Two of the early meiosis-specific genes, a transcriptional activator, Ndt80, and a CDK2 homolog, Ime2, are required for the transcription of middle meiosis-specific genes, which includes B-type cyclin genes and genes involved in spore wall formation. Polo-like kinase Cdc5, whose expression is activated by Ndt80, is required for the critical step in meiotic progression. Cdc5 regulates sister-kinetochore co-orientation by promoting the localization of Mam1 and Lrs4, components of the co-orientation complex, to kinetochores. Cdc5 also phosphorylates the meiotic cohesin subunit Rec8, which is essential for its cleavage and removal by separase. Moreover, Cdc5 promotes the release of protein phosphatase Cdc14 from the nuclezus, which is required for anaphase I spindle disassembly and exit from meiosis I. The centromeric protein Sgo1 is a key regulator of meiotic chromosome segregation. Sgo1 with PP2A may protect pericentromeric but not arm cohesion of sister chromatids during meiosis I. Sgo1 then disappears at meiosis II to allow sister chromatids to separate.

Interactions and regulation (reference wiring, genes placed by orthology)
- Key: -> activation, -| inhibition, => induced expression, =| repressed expression, --- binding, -+- dissociation, ..> indirect effect, -/- lost interaction, ... state change.
- D-Glucose is linked to THITE_2118845 [GNAI]/THITE_2141899 [GNAI]/THITE_2171450 [GNAI] (relation type not given)
- THITE_2118845 [GNAI]/THITE_2141899 [GNAI]/THITE_2171450 [GNAI] -> THITE_2146951 [adenylate cyclase]
- THITE_2106402 [KRAS]/THITE_2122749 [KRAS] -> THITE_2146951 [adenylate cyclase]
- THITE_2120838 [HRAD1] --- THITE_2112421 [HRAD17]
- the complex of THITE_2039922 [MAD2] + THITE_2114422 [MAD1] -| the complex of THITE_2117947 [APC1] group (THITE_2117947 [APC1], THITE_2112429 [APC2], THITE_2118901 [APC3], THITE_2118487 [APC4], THITE_2111513 [APC5], THITE_2040054 [APC6], THITE_2107621 [APC8], THITE_2070828 [APC10], THITE_2116873 [APC11]) + THITE_2121461 [CDC20]
- THITE_2112048 [PKA]/THITE_2119633 [PKA] -> THITE_129457 [EFG1] (phosphorylation)
- THITE_2109000 [SWE1] -| THITE_2109567 [CDC28] (phosphorylation)
- THITE_2146478 [ESP1] -| the complex of THITE_2118524 [SMC3] + THITE_2106708 [STAG1_2]; THITE_2120924 [CDC14]
- THITE_2120924 [CDC14] -> THITE_2109567 [CDC28] (indirect effect)
- THITE_2146478 [ESP1] -| the complex of THITE_2118524 [SMC3] + THITE_2106708 [STAG1_2]
- THITE_2112048 [PKA]/THITE_2119633 [PKA] -| THITE_2112540 [RIM15] (phosphorylation)
- THITE_2109567 [CDC28] -> THITE_2121819 [CDC6] (phosphorylation)
- THITE_2121819 [CDC6] --- THITE_2112355 [ORC1] group (THITE_2112355 [ORC1], THITE_2107259 [ORC2], THITE_2112219 [ORC3], THITE_2115326 [ORC4], THITE_159326 [ORC5])
- THITE_2112355 [ORC1] group --- THITE_2107614 [MCM5] group (THITE_2107614 [MCM5], THITE_2114018 [MCM7], THITE_2114040 [MCM4], THITE_2109016 [MCM2], THITE_2115070 [MCM3], THITE_2122806 [MCM6])
- THITE_2124306 [IME2] -> THITE_2055949 [NDT80] (phosphorylation)
- THITE_2055949 [NDT80] => THITE_2106718 [CLB3_4]
- THITE_35313 [CDC45] --- THITE_2107614 [MCM5] group
- the complex of THITE_2116522 [CDC7] + THITE_2110023 [DBF4] -> THITE_2107614 [MCM5] group (phosphorylation)

Genes
- THITE_2110683: hypothetical protein [K07203; EC 2.7.11.1]
- THITE_2109567: hypothetical protein [K04563; EC 2.7.11.22]
- THITE_124996: hypothetical protein [K08139]
- THITE_2070615: hypothetical protein [K08139]
- THITE_2122070: hypothetical protein [K08139]
- THITE_2124217: hypothetical protein [K08139]
- THITE_2170736: hypothetical protein [K08139]
- THITE_2106261: hypothetical protein [K12761; EC 2.7.11.1]
- THITE_2118845: hypothetical protein [K04630]
- THITE_2141899: hypothetical protein [K04630]
- THITE_2171450: hypothetical protein [K04630]
- THITE_2106402: hypothetical protein [K07827]
- THITE_2122749: hypothetical protein [K07827]
- THITE_2146951: hypothetical protein [K01768; EC 4.6.1.1]
- THITE_2112048: hypothetical protein [K04345; EC 2.7.11.11]
- THITE_2119633: hypothetical protein [K04345; EC 2.7.11.11]
- THITE_129457: hypothetical protein [K12763]
- THITE_2124306: hypothetical protein [K12765; EC 2.7.11.1]
- THITE_2121819: hypothetical protein [K02213]
- THITE_2112355: hypothetical protein [K02603]
- THITE_2107259: hypothetical protein [K02604]
- THITE_2112219: hypothetical protein [K02605]
- THITE_2115326: hypothetical protein [K02606]
- THITE_159326: hypothetical protein [K02607]
- THITE_2109016: hypothetical protein [K02540; EC 5.6.2.3]
- THITE_2115070: hypothetical protein [K02541; EC 5.6.2.3]
- THITE_2114040: hypothetical protein [K02212; EC 5.6.2.3]
- THITE_2107614: hypothetical protein [K02209; EC 5.6.2.3]
- THITE_2122806: hypothetical protein [K02542; EC 5.6.2.3]
- THITE_2114018: hypothetical protein [K02210; EC 5.6.2.3]
- THITE_35313: hypothetical protein [K06628]
- THITE_2116522: hypothetical protein [K02214; EC 2.7.11.1]
- THITE_2110023: hypothetical protein [K02309]
- THITE_2112540: hypothetical protein [K12767; EC 2.7.11.36]
- THITE_2141149: hypothetical protein [K10878]
- THITE_2055949: hypothetical protein [K12769]
- THITE_2106718: hypothetical protein [K06659]
- THITE_2120924: hypothetical protein [K06639; EC 3.1.3.16, 3.1.3.48]
- THITE_2113956: hypothetical protein [K06269; EC 3.1.3.16]
- THITE_2119799: hypothetical protein [K06269; EC 3.1.3.16]
- THITE_2109000: hypothetical protein [K03114; EC 2.7.11.1]
- THITE_2120838: hypothetical protein [K02830; EC 3.1.11.2]
- THITE_2112421: hypothetical protein [K06662]
- THITE_2121159: hypothetical protein [K02216; EC 2.7.11.1]
- THITE_2146478: hypothetical protein [K02365; EC 3.4.22.49]
- THITE_2118524: hypothetical protein [K06669]
- THITE_2106708: hypothetical protein [K06671]
- THITE_2039922: hypothetical protein [K02537]
- THITE_2114422: hypothetical protein [K06679]
- THITE_2117947: hypothetical protein [K03348]
- THITE_2112429: hypothetical protein [K03349]
- THITE_2118901: hypothetical protein [K03350]
- THITE_2118487: hypothetical protein [K03351]
- THITE_2111513: hypothetical protein [K03352]
- THITE_2040054: hypothetical protein [K03353]
- THITE_2107621: hypothetical protein [K03355]
- THITE_2070828: hypothetical protein [K03357]
- THITE_2116873: hypothetical protein [K03358]
- THITE_2121461: hypothetical protein [K03363]
- THITE_2113779: hypothetical protein [K02178; EC 2.7.11.1]
- THITE_2108401: hypothetical protein [K11584]
- THITE_2066571: hypothetical protein [K04382; EC 3.1.3.16]
- THITE_2118460: hypothetical protein [K03456]
